EMBL GEMs Arthrobacter alpinus R3 8: Citric Acid Cycle
Organism: Arthrobacter alpinus R3 8
16 reactions and 19 genes.
The model file names no subsystems; reactions are grouped by the subsystem or pathway that their identifiers have in BiGG, VMH, KEGG or MetaCyc, so a group may be only a fragment of its pathway.

reaction | equation | compartment | EC | gene rule | PMID
Oxoglutarate dehydrogenase (dihydrolipoamide S-succinyltransferase) | CoA + S Succinyldihydrolipoamide => Succinyl-CoA + Dihydrolipoamide | cytosol | 2.3.1.61 | WP_062009397.1 | -
Succinyl-CoA synthetase (ADP-forming) | ATP + CoA + Succinate <=> ADP + Phosphate + Succinyl-CoA | cytosol | 6.2.1.5 | WP_062005138.1 and WP_062005140.1 | -
Fumarate reductase | 2-Demethylmenaquinol 8 + Fumarate => 2-Demethylmenaquinone 8 + Succinate | cytosol | 1.3.99.1 | (WP_062005347.1 and WP_062005349.1 and WP_062005351.1 and WP_082357691.1) or (WP_062005349.1 and WP_062005351.1 and WP_062006665.1 and WP_082357691.1) | -
Fumarase | Fumarate + H2O <=> L-Malate | cytosol | 4.2.1.2 | WP_082357697.1 | -
Malate dehydrogenase | L-Malate + NAD+ <=> H+ + NADH + Oxaloacetate | cytosol | 1.1.1.37 | WP_062007450.1 | -
Citrate synthase | Acetyl-CoA + H2O + Oxaloacetate => Citrate + CoA + H+ | cytosol | 2.3.3.3 | WP_062005998.1 or WP_062007400.1 | -
Aconitase | Citrate <=> Isocitrate | cytosol | 4.2.1.3 | WP_062006301.1 or WP_062006629.1 | -
Aconitase (half-reaction B, Isocitrate hydro-lyase) | Cis-Aconitate + H2O <=> Isocitrate | cytosol | 4.2.1.3 | WP_062006629.1 | -
Isocitrate dehydrogenase (NADP) | Isocitrate + NADP+ <=> 2-Oxoglutarate + CO2 + NADPH | cytosol | 1.1.1.42 | WP_062005303.1 | -
2 oxoglutarate decarboxylase | 2-Oxoglutarate + H+ => CO2 + Succinic semialdehyde | cytosol | 4.1.1.71 | WP_062007171.1 | -
Aconitase (half-reaction A, Citrate hydro-lyase) | Citrate <=> Cis-Aconitate + H2O | cytosol | 4.2.1.3 | WP_062006629.1 | -
Citrate lyase | Citrate => Acetate + Oxaloacetate | cytosol | 4.1.3.6 | WP_062005786.1 | -
Malate dehydrogenase (ubiquinone 8 as acceptor) | L-Malate + Ubiquinone-8 => Oxaloacetate + Ubiquinol-8 | cytosol | - | WP_082357904.1 | -
Malate dehydrogenase (menaquinone 8 as acceptor) | L-Malate + Menaquinone 8 => Menaquinol 8 + Oxaloacetate | cytosol | - | WP_082357904.1 | -
Fumarate reductase | Fumarate + Menaquinol 8 => Menaquinone 8 + Succinate | cytosol | - | (WP_062005347.1 and WP_062005349.1 and WP_062005351.1 and WP_082357691.1) or (WP_062005349.1 and WP_062005351.1 and WP_062006665.1 and WP_082357691.1) | -
Succinate dehydrogenase | FADH2 + Fumarate => FAD + Succinate | cytosol | 1.3.5.1 | WP_062007284.1 or (WP_062005347.1 and WP_062005349.1 and WP_062005351.1 and WP_082357691.1) or (WP_062005349.1 and WP_062005351.1 and WP_062006665.1 and WP_082357691.1) | -

Genes: WP_062006301.1, WP_062006629.1, WP_062009397.1, WP_062005786.1, WP_062005998.1, WP_062007400.1, WP_062005347.1, WP_062005349.1, WP_062005351.1, WP_082357691.1, WP_062006665.1, WP_082357697.1, WP_062005303.1, WP_062007450.1, WP_082357904.1, WP_062007171.1, WP_062007284.1, WP_062005138.1, WP_062005140.1